Glycine, serine, alanine, and threonine metabolism in Roseovarius lutimaris DSM 28463
Subsystem of EMBL GEMs Roseovarius lutimaris DSM 28463, a genome-scale metabolic model of Roseovarius lutimaris DSM 28463. It holds 4 reactions and 4 genes.
The model file names no subsystems; reactions are grouped by the subsystem or pathway that their identifiers have in BiGG, VMH, KEGG or MetaCyc, so a group may be only a fragment of its pathway.

reaction | equation | compartment | EC | gene rule | PMID
Glycine C acetyltransferase  irreversible | L-2-Amino-3-oxobutanoate + Coenzyme A → Acetyl-CoA + Glycine | cytosol | 2.3.1.37 | WP_092835479.1 | -
HSDx | L-Homoserine + Nicotinamide adenine dinucleotide ⇌ L-Aspartate 4-semialdehyde + H+ + Nicotinamide adenine dinucleotide - reduced | cytosol | 1.1.1.3 | WP_092834232.1 | -
L-allo-Threonine Aldolase | L-Allo-threonine → Acetaldehyde + Glycine | cytosol | 4.1.2.5 | WP_092841339.1 or WP_092842364.1 | -
Threonine aldolase | L-Threonine → Acetaldehyde + Glycine | cytosol | 4.1.2.5 | WP_092841339.1 or WP_092842364.1 | -